Glycogen biosynthesis in Macaca fascicularis

Class: Glycan biosynthesis. Proteins placed by automatic annotation (unreviewed entries).

Member: glycogen(starch) synthase (EC 2.4.1.11). Genes: ENSMFAG00000002312.2 (A0A2K5TYV6)
  [(1->4)-alpha-D-glucosyl](n) + UDP-alpha-D-glucose = [(1->4)-alpha-D-glucosyl](n+1) + UDP + H(+) [RHEA:18549]
Member: UTP--glucose-1-phosphate uridylyltransferase (EC 2.7.7.9). Genes: ENSMFAG00000035944.2 (G7PMB3)
  alpha-D-glucose 1-phosphate + UTP + H(+) = UDP-alpha-D-glucose + diphosphate [RHEA:19889]
